Organism: Beta vulgaris subsp. vulgaris
Source: MapMan bin assignment (MapMan store resource 534)

Genes assigned to this bin (13):
bv1_020540_ffkj, bv3_050690_qnkw, bv5_115780_eato, bv5_115750_kuem, bv4_084100_eume, bv5_115790_xndk, bv1_020530_anpy, bv5_115760_amss, bv5_115800_yesy, bv5_115740_usof, bv4_084090_emej, bv3_050680_refk, bv7_165350_zxxg

MapMan bin: External stimuli response > pathogen > defense mechanisms > defensin activities > defensin (PDF2)
Identifier: 26.9.3.2.2
Parent bin: External stimuli response > pathogen > defense mechanisms > defensin activities
